UMP biosynthesis via de novo pathway in Dyella monticola

Class: Pyrimidine metabolism. Proteins placed by automatic annotation (unreviewed entries).

Sub-pathway: (S)-dihydroorotate from bicarbonate
Step 1 of 3: carbamoyl-phosphate synthase (glutamine-hydrolyzing) (EC 6.3.5.5); glutaminase (EC 3.5.1.2). Genes: carA (DWU98_17400, A0A370WU74)
  hydrogencarbonate + L-glutamine + 2 ATP + H2O = carbamoyl phosphate + L-glutamate + 2 ADP + phosphate + 2 H(+) [RHEA:18633]
  L-glutamine + H2O = L-glutamate + NH4(+) [RHEA:15889]
Step 1 of 3: carbamoyl-phosphate synthase (glutamine-hydrolyzing) (EC 6.3.5.5); carbamoyl-phosphate synthase (ammonia) (EC 6.3.4.16). Genes: carB (DWU98_17395, A0A370WU79)
  hydrogencarbonate + L-glutamine + 2 ATP + H2O = carbamoyl phosphate + L-glutamate + 2 ADP + phosphate + 2 H(+) [RHEA:18633]
  hydrogencarbonate + NH4(+) + 2 ATP = carbamoyl phosphate + 2 ADP + phosphate + 2 H(+) [RHEA:18029]
Step 2 of 3: aspartate carbamoyltransferase (EC 2.1.3.2). Genes: pyrB (DWU98_01345, A0A370X8P7)
  carbamoyl phosphate + L-aspartate = N-carbamoyl-L-aspartate + phosphate + H(+) [RHEA:20013]

Sub-pathway: orotate from (S)-dihydroorotate (quinone route)
Step 1 of 1: dihydroorotate dehydrogenase (quinone) (EC 1.3.5.2). Genes: pyrD (DWU98_12860, A0A370WXY1)
  (S)-dihydroorotate + a quinone = orotate + a quinol [RHEA:30187]

Sub-pathway: UMP from orotate
Step 1 of 2: orotate phosphoribosyltransferase (EC 2.4.2.10). Genes: pyrE (DWU98_16190, A0A370WUC4)
  orotidine 5'-phosphate + diphosphate = orotate + 5-phospho-alpha-D-ribose 1-diphosphate [RHEA:10380]
Step 2 of 2: orotidine-5'-phosphate decarboxylase (EC 4.1.1.23). Genes: pyrF (DWU98_07650, A0A370X3Y1)
  orotidine 5'-phosphate + H(+) = UMP + CO2 [RHEA:11596]
